Coenzyme metabolism > thiamine pyrophosphate biosynthesis > hydroxymethylpyrimidine diphosphate biosynthesis > bifunctional hydroxymethylpyrimidine kinase and thiamine-phosphate diphosphorylase (Th1)
Zea mays, MapMan bin assignment (PLAZA 5.0)

Identifier: 7.2.1.2
Parent bin: Coenzyme metabolism > thiamine pyrophosphate biosynthesis > hydroxymethylpyrimidine diphosphate biosynthesis

Genes assigned to this bin (2):
- LOC732816 (phosphomethylpyrimidine kinase/thiamin-phosphate pyrophosphorylase)
- Zm00001eb264810
